L-leucine degradation in Vitrella brassicaformis

Class: Amino-acid degradation. Proteins placed by automatic annotation (unreviewed entries).

Sub-pathway: (S)-3-hydroxy-3-methylglutaryl-CoA from 3-isovaleryl-CoA
Step 2 of 3: methylcrotonoyl-CoA carboxylase (EC 6.4.1.4). Genes: Vbra_14486 (A0A0G4F653)
  3-methylbut-2-enoyl-CoA + hydrogencarbonate + ATP = 3-methyl-(2E)-glutaconyl-CoA + ADP + phosphate + H(+) [RHEA:13589]
